# Protein homeostasis > ubiquitin-proteasome system > ubiquitin-fold protein conjugation > Cullin-based ubiquitylation complexes > SKP1-CUL1-FBX (SCF) E3 ubiquitin ligase complexes > target protein binding component SKP1/ASK1

Organism: Aegilops tauschii
Source: MapMan bin assignment (PLAZA 5.0)

Genes assigned to this bin (34):
AET1Gv20357800 AET1Gv20511800 AET2Gv20933400 AET2Gv20933500 AET2Gv21227600 AET2Gv21227700 AET2Gv21227900 AET2Gv21273900 AET3Gv20037100 AET3Gv20171100 AET3Gv20716400 AET3Gv20900300 AET3Gv20901500 AET3Gv21171500 AET3Gv21259300 AET4Gv20788500 AET4Gv20833200 AET5Gv20268900 AET5Gv20424000 AET5Gv20424100 AET5Gv20430600 AET5Gv20432600 AET5Gv20762000 AET5Gv20762300 AET5Gv20867800
AET5Gv21075300 AET5Gv21075500 AET6Gv20005100 AET6Gv20040800 AET6Gv20094900 AET7Gv20036300 AET7Gv20493300 AET7Gv21084700 AET7Gv21359700

Identifier: 19.2.2.8.1.2
Parent bin: Protein homeostasis > ubiquitin-proteasome system > ubiquitin-fold protein conjugation > Cullin-based ubiquitylation complexes > SKP1-CUL1-FBX (SCF) E3 ubiquitin ligase complexes
